Nitrate reduction (assimilation) in Roseibium album

Class: Nitrogen metabolism. Proteins placed by automatic annotation (unreviewed entries).

Other members. Genes: nasD (LA5096_05980, A0A0M6ZN42)
